Organism: Marinomonas mediterranea MMB-1. Proteins placed by automatic annotation (unreviewed entries).

Sub-pathway: N-formimidoyl-L-glutamate from L-histidine
Step 1 of 3: histidine ammonia-lyase (EC 4.3.1.3). Genes: hutH (Marme_3583, F2JV38)
  L-histidine = trans-urocanate + NH4(+) [RHEA:21232]
Step 2 of 3: urocanate hydratase (EC 4.2.1.49). Genes: hutU (Marme_3582, F2JV37)
  4-imidazolone-5-propanoate = trans-urocanate + H2O [RHEA:13101]
Step 3 of 3: imidazolonepropionase (EC 3.5.2.7). Genes: hutI (Marme_3584, F2JV39)
  4-imidazolone-5-propanoate + H2O = N-formimidoyl-L-glutamate [RHEA:23660]

Pathway: L-histidine degradation into L-glutamate (amino-acid degradation) in Marinomonas mediterranea MMB-1.
